Protein biosynthesis > translation initiation > Pre-Initiation Complex (PIC) module > eIF3 mRNA-to-PIC binding complex > component eIF3k
Solanum lycopersicum, MapMan bin assignment (MapMan store resource 539)

Identifier: 17.3.1.3.11
Parent bin: Protein biosynthesis > translation initiation > Pre-Initiation Complex (PIC) module > eIF3 mRNA-to-PIC binding complex

Genes assigned to this bin (1):
- LOC101266955 (eukaryotic translation initiation factor 3 subunit K)
